# Protein homeostasis > proteolysis > metallopeptidase activities > FtsH endopeptidase activities > FtsH mitochondrial protease complexes > i-AAA protease activities

Organism: Beta vulgaris subsp. vulgaris
Source: MapMan bin assignment (MapMan store resource 534)

Protein homeostasis > proteolysis > metallopeptidase activities > FtsH endopeptidase activities > FtsH mitochondrial protease complexes > i-AAA protease activities > ATP-dependent metalloprotease (FtsH4/11) (2):
bv2_034580_eeiz bv3_052420_adse

Identifier: 19.4.5.8.1.1
Parent bin: Protein homeostasis > proteolysis > metallopeptidase activities > FtsH endopeptidase activities > FtsH mitochondrial protease complexes
Child terms with annotated genes: Protein homeostasis > proteolysis > metallopeptidase activities > FtsH endopeptidase activities > FtsH mitochondrial protease complexes > i-AAA protease activities > ATP-dependent metalloprotease (FtsH4/11) (2)
